DUMP biosynthesis in Mycobacterium talmoniae

Class: Pyrimidine metabolism. Proteins placed by automatic annotation (unreviewed entries).

Sub-pathway: dUMP from dCTP
Step 1 of 1: dCTP deaminase (dUMP-forming) (EC 3.5.4.30). Genes: dcd (BKN37_22620, A0A1S1NA44)
  dCTP + 2 H2O = dUMP + NH4(+) + diphosphate [RHEA:19205]

Sub-pathway: dUMP from dCTP (dUTP route)
Step 2 of 2: dUTP diphosphatase (EC 3.6.1.23). Genes: dut (BKN37_14085, A0A1S1ND87)
  dUTP + H2O = dUMP + diphosphate + H(+) [RHEA:10248]
